Phenylalanine metabolism - Pseudomonas taiwanensis
KEGG pathway ptai00360
Organism: Pseudomonas taiwanensis (Prokaryotes > Bacteria > other Gammaproteobacteria > Pseudomonas)
Genes are placed on KEGG's reference pathway by orthology. The organism may not use every step.
Class: Metabolism > Amino acid metabolism

## Phenylacetate degradation, phenylaxetate => acetyl-CoA/succinyl-CoA (module M00878, partly present)
Step 1: Phenylacetic acid => Phenylacetyl-CoA. ATP + Phenylacetic acid + CoA <=> AMP + Diphosphate + Phenylacetyl-CoA (R02539, EC 6.2.1.30). Catalysed by phenylacetate-CoA ligase: paaF (ICN73_19450).
Step 2: Phenylacetyl-CoA => 2-(1,2-Epoxy-1,2-dihydrophenyl)acetyl-CoA. Phenylacetyl-CoA + Oxygen + NADPH + H+ <=> 2-(1,2-Epoxy-1,2-dihydrophenyl)acetyl-CoA + H2O + NADP+ (R09838, EC 1.14.13.149). Catalysed by ring-1,2-phenylacetyl-CoA epoxidase subunit PaaA: paaA (ICN73_19455); ring-1,2-phenylacetyl-CoA epoxidase subunit PaaB: paaB (ICN73_19460); ring-1,2-phenylacetyl-CoA epoxidase subunit PaaC: paaC (ICN73_19465); ring-1,2-phenylacetyl-CoA epoxidase subunit PaaD: paaJ (ICN73_19470); ring-1,2-phenylacetyl-CoA epoxidase subunit PaaE: paaK (ICN73_19475).
Step 3: 2-(1,2-Epoxy-1,2-dihydrophenyl)acetyl-CoA <=> 2-Oxepin-2(3H)-ylideneacetyl-CoA (R09837, EC 5.3.3.18). Catalysed by 2-(1,2-epoxy-1,2-dihydrophenyl)acetyl-CoA isomerase: ICN73_19430, ICN73_22480.
Step 4: 2-Oxepin-2(3H)-ylideneacetyl-CoA => 3-Oxo-5,6-dehydrosuberyl-CoA semialdehyde. 2-Oxepin-2(3H)-ylideneacetyl-CoA + H2O <=> 3-Oxo-5,6-dehydrosuberyl-CoA semialdehyde (R09836, EC 3.3.2.12). Catalysed by oxepin-CoA hydrolase / 3-oxo-5,6-dehydrosuberyl-CoA semialdehyde dehydrogenase: paaZ (ICN73_19495).
Step 5: 3-Oxo-5,6-dehydrosuberyl-CoA semialdehyde => 3-Oxo-5,6-dehydrosuberyl-CoA. 3-Oxo-5,6-dehydrosuberyl-CoA semialdehyde + NADP+ + H2O <=> 3-Oxo-5,6-dehydrosuberyl-CoA + NADPH + H+ (R09820, EC 1.2.1.91). Catalysed by oxepin-CoA hydrolase / 3-oxo-5,6-dehydrosuberyl-CoA semialdehyde dehydrogenase: paaZ.
Step 6: 3-Oxo-5,6-dehydrosuberyl-CoA => 5-Carboxy-2-pentenoyl-CoA. 3-Oxo-5,6-dehydrosuberyl-CoA + CoA <=> 5-Carboxy-2-pentenoyl-CoA + Acetyl-CoA (R09839, EC 2.3.1.223). Catalysed by 2-(1,2-epoxy-1,2-dihydrophenyl)acetyl-CoA isomerase: ICN73_19430, ICN73_22480.
Step 7: 5-Carboxy-2-pentenoyl-CoA => (3S)-3-Hydroxyadipyl-CoA. 5-Carboxy-2-pentenoyl-CoA + H2O <=> (3S)-3-Hydroxyadipyl-CoA (R06942, EC 4.2.1.17). Catalysed by enoyl-CoA hydratase: ICN73_19425, ICN73_15290.
Step 8: (3S)-3-Hydroxyadipyl-CoA => 3-Oxoadipyl-CoA. (3S)-3-Hydroxyadipyl-CoA + NAD+ <=> 3-Oxoadipyl-CoA + NADH + H+ (R06941, EC 1.1.1.157). Catalysed by 3-hydroxybutyryl-CoA dehydrogenase: paaC (ICN73_19435), ICN73_22625.
Step 9: 3-Oxoadipyl-CoA => Succinyl-CoA. Reaction R00829. No gene is listed for this step.

## Further reactions
- trans-Cinnamate => cis-3-(3-Carboxyethenyl)-3,5-cyclohexadiene-1,2-diol. trans-Cinnamate + Oxygen + NADH + H+ <=> cis-3-(3-Carboxyethenyl)-3,5-cyclohexadiene-1,2-diol + NAD+ (R06783, EC 1.14.12.19). Catalysed by 3-phenylpropionate/trans-cinnamate dioxygenase ferredoxin component: ICN73_20435.
- Phenylpropanoate => cis-3-(Carboxy-ethyl)-3,5-cyclo-hexadiene-1,2-diol. Phenylpropanoate + Oxygen + NADH + H+ <=> cis-3-(Carboxy-ethyl)-3,5-cyclo-hexadiene-1,2-diol + NAD+ (R06782, EC 1.14.12.19). Catalysed by 3-phenylpropionate/trans-cinnamate dioxygenase ferredoxin component: ICN73_20435.
- Phenylacetyl-CoA => Phenylacetic acid. Phenylacetyl-CoA + H2O <=> Phenylacetic acid + CoA (R09840, EC 3.1.2.-). Catalysed by acyl-CoA thioesterase: paaI (ICN73_19440).
- Phenylpyruvate <=> L-Phenylalanine. L-Phenylalanine + 2-Oxoglutarate <=> Phenylpyruvate + L-Glutamate (R00694, EC 2.6.1.57, 2.6.1.9). Catalysed by histidinol-phosphate aminotransferase: ICN73_01555; aromatic-amino-acid transaminase: ICN73_18005, ICN73_13915.
- D-Phenylalanine => Phenylpyruvate. D-Phenylalanine + H2O + Quinone <=> Phenylpyruvate + Ammonia + Hydroquinone (R01374, EC 1.4.5.1). Catalysed by D-amino-acid dehydrogenase: ICN73_24960, ICN73_07060, ICN73_16665, ICN73_16850.
- Phenylpyruvate => 2-Hydroxyphenylacetate. Phenylpyruvate + Oxygen <=> 2-Hydroxyphenylacetate + CO2 (R01372, EC 1.13.11.27). Catalysed by 4-hydroxyphenylpyruvate dioxygenase: hppD (ICN73_18735).
- Phenylacetaldehyde <=> Phenylacetic acid. Phenylacetaldehyde + NAD+ + H2O <=> Phenylacetic acid + NADH + H+ (R02536, EC 1.2.1.39). Catalysed by phenylacetaldehyde dehydrogenase: ICN73_18620.
- 2-Phenylacetamide => Phenylacetic acid. 2-Phenylacetamide + H2O <=> Phenylacetic acid + Ammonia (R02540, EC 3.5.1.4). Catalysed by amidase: ICN73_17785, ICN73_20100, ICN73_20685, ICN73_20840.
- L-Phenylalanine => 2-Phenylacetamide. L-Phenylalanine + Oxygen <=> 2-Phenylacetamide + CO2 (R00698, EC 1.11.1.21). Catalysed by catalase-peroxidase: katG (ICN73_22360).
- L-Phenylalanine => Phenethylamine. L-Phenylalanine <=> Phenethylamine + CO2 (R00699, EC 4.1.1.28). Catalysed by aromatic-L-amino-acid/L-tryptophan decarboxylase: ICN73_17395.
- Phenethylamine <=> Phenylacetaldehyde. Phenethylamine + Oxygen + H2O <=> Phenylacetaldehyde + Ammonia + Hydrogen peroxide (R02613, EC 1.4.3.21, 1.4.3.4). Catalysed by monoamine oxidase: ICN73_08815; primary-amine oxidase: tynA (ICN73_23430).
- L-Phenylalanine => L-Tyrosine. Tetrahydrobiopterin + L-Phenylalanine + Oxygen <=> Dihydrobiopterin + L-Tyrosine + H2O (R01795, EC 1.14.16.1). Catalysed by phenylalanine-4-hydroxylase: ICN73_25635.
